Glycine biosynthesis in Pseudomonas viridiflava ICMP 13104

Class: Amino-acid biosynthesis. Proteins placed by automatic annotation (unreviewed entries).

Sub-pathway: glycine from L-serine
Step 1 of 1: glycine hydroxymethyltransferase (EC 2.1.2.1). Genes: glyA (AO067_07710, A0A0W0H4H5), glyA (AO067_06175, A0A0W0I2U4)
  (6R)-5,10-methylene-5,6,7,8-tetrahydrofolate + glycine + H2O = (6S)-5,6,7,8-tetrahydrofolate + L-serine [RHEA:15481]
